Glyoxylate cycle in Marinobacter fuscus

Class: Carbohydrate metabolism. Proteins placed by automatic annotation (unreviewed entries).

Sub-pathway: (S)-malate from isocitrate
Step 2 of 2: malate synthase (EC 2.3.3.9). Genes: glcB (C7H09_15305, A0A2T1K5Q0)
  glyoxylate + acetyl-CoA + H2O = (S)-malate + CoA + H(+) [RHEA:18181]
